Tetrahydrofolate biosynthesis in Jeotgalibacillus salarius

Class: Cofactor biosynthesis. Proteins placed by automatic annotation (unreviewed entries).

Sub-pathway: 2-amino-4-hydroxy-6-hydroxymethyl-7,8-dihydropteridine diphosphate from 7,8-dihydroneopterin triphosphate
Step 3 of 4: dihydroneopterin aldolase (EC 4.1.2.25). Genes: folB (E2626_15805, A0A4Y8L6U9)
  7,8-dihydroneopterin = 6-hydroxymethyl-7,8-dihydropterin + glycolaldehyde [RHEA:10540]
Step 4 of 4: 2-amino-4-hydroxy-6-hydroxymethyldihydropteridine diphosphokinase (EC 2.7.6.3). Genes: folK (E2626_15810, A0A4Y8LBE4)
  6-hydroxymethyl-7,8-dihydropterin + ATP = (7,8-dihydropterin-6-yl)methyl diphosphate + AMP + H(+) [RHEA:11412]

Sub-pathway: 7,8-dihydrofolate from 2-amino-4-hydroxy-6-hydroxymethyl-7,8-dihydropteridine diphosphate and 4-aminobenzoate
Step 1 of 2: dihydropteroate synthase (EC 2.5.1.15). Genes: folP (E2626_15800, A0A4Y8L8G6)
  (7,8-dihydropterin-6-yl)methyl diphosphate + 4-aminobenzoate = 7,8-dihydropteroate + diphosphate [RHEA:19949]

Sub-pathway: 5,6,7,8-tetrahydrofolate from 7,8-dihydrofolate
Step 1 of 1: dihydrofolate reductase (EC 1.5.1.3). Genes: E2626_04200 (A0A4Y8LJ21)
  (6S)-5,6,7,8-tetrahydrofolate + NADP(+) = 7,8-dihydrofolate + NADPH + H(+) [RHEA:15009]
